Ether lipid biosynthesis in Pelusios castaneus

Class: Glycerolipid metabolism. Proteins placed by automatic annotation (unreviewed entries).

Member: alkylglycerone-phosphate synthase (EC 2.5.1.26). Genes: ENSPCEG00000000632.1 (A0A8C8VDU8)
  a long chain fatty alcohol + a 1-acylglycerone 3-phosphate = a 1-O-alkylglycerone 3-phosphate + a long-chain fatty acid + H(+) [RHEA:36171]
  1-hexadecanoylglycerone 3-phosphate + hexadecan-1-ol = 1-O-hexadecylglycerone 3-phosphate + hexadecanoate + H(+) [RHEA:40659]
  1-hexadecanoylglycerone 3-phosphate + a long-chain fatty acid = a 1-acylglycerone 3-phosphate + hexadecanoate [RHEA:40727]
